Organism: Hypericibacter terrae. Proteins placed by automatic annotation (unreviewed entries).

Sub-pathway: L-homocysteine from O-succinyl-L-homoserine
Step 1 of 1. Genes: metZ (FRZ44_46250, A0A5J6MNR5)
  O-succinyl-L-homoserine + hydrogen sulfide = L-homocysteine + succinate [RHEA:27826]

Sub-pathway: L-homoserine from L-aspartate
Step 1 of 3: aspartate kinase (EC 2.7.2.4). Genes: FRZ44_44680 (A0A5J6MR67)
  L-aspartate + ATP = 4-phospho-L-aspartate + ADP [RHEA:23776]
Step 2 of 3: aspartate-semialdehyde dehydrogenase (EC 1.2.1.11). Genes: asd (FRZ44_48940, A0A5J6MQF0)
  L-aspartate 4-semialdehyde + phosphate + NADP(+) = 4-phospho-L-aspartate + NADPH + H(+) [RHEA:24284]

Sub-pathway: O-acetyl-L-homoserine from L-homoserine
Step 1 of 1: homoserine O-acetyltransferase (EC 2.3.1.31). Genes: metX (FRZ44_46610, A0A5J6MP61), metA (FRZ44_45270, A0A5J6MP79), metA (FRZ44_46240, A0A5J6MQ61)
  L-homoserine + acetyl-CoA = O-acetyl-L-homoserine + CoA [RHEA:13701]

Not placed at a step:
Other members. Genes: FRZ44_21220 (A0A5J6MI47)

Pathway: L-methionine biosynthesis via de novo pathway (amino-acid biosynthesis) in Hypericibacter terrae.
